Reactions with no subsystem in Thermus sp. CCB_US3_UF1
Subsystem of Path2Models BMID000000142580, a genome-scale metabolic model of Thermus sp. CCB_US3_UF1. It holds 24 reactions and 38 genes.

1. succinate:acceptor oxidoreductase, EC 1.3.99.1
   AH2 + fumarate(2-) ⇌ succinate(2-) + an oxidized electron acceptor  (intracellular)
   Genes: TCCBUS3UF1_16680 or TCCBUS3UF1_16690 or TCCBUS3UF1_16700 or TCCBUS3UF1_16710

2. O3-acetyl-L-serine:thiosulfate 2-amino-2-carboxyethyltransferase (reducing, L-cysteine-forming), EC 2.5.1.47, 2.5.1.49, 4.2.99.8
   H(+) + thioredoxin + trioxidosulfanidosulfate(1-) + O-acetyl-L-serine zwitterion ⇌ thioredoxin disulfide + acetate + L-cysteine zwitterion + HSO(3)(-)  (intracellular)
   Genes: TCCBUS3UF1_300 or TCCBUS3UF1_11260 or TCCBUS3UF1_11770

3. citrate oxaloacetate-lyase (forming acetate from the pro-S carboxymethyl group of citrate), EC 4.1.3.6
   citrate ⇌ acetate + oxaloacetate  (intracellular)
   Genes: TCCBUS3UF1_18720

4. Cystathionine L-homocysteine-lyase (deaminating), EC 4.4.1.8
   H2O + cystathionine ⇌ homocysteine zwitterion + NH4(+) + pyruvate  (intracellular)
   Genes: TCCBUS3UF1_3830

5. 2-Acetolactate pyruvate-lyase (carboxylating), EC 2.2.1.6
   pyruvate + 2-Hydroxyethyl-ThPP ⇌ H(+) + 2-acetyllactate + Thiamine diphosphate  (intracellular)
   Genes: TCCBUS3UF1_9290 or TCCBUS3UF1_9300

6. pyruvate:NAD+ 2-oxidoreductase (CoA-acetylating), EC 1.2.1.-, 1.2.1.51, 1.2.4.1, 1.8.1.4, 2.3.1.12
   CoA + pyruvate + NAD(+) ⇌ NADH(2-) + CO(2) + acetyl-CoA(4-)  (intracellular)
   Genes: TCCBUS3UF1_11200 or TCCBUS3UF1_11210 or TCCBUS3UF1_20200 or TCCBUS3UF1_20450 or TCCBUS3UF1_20460 or TCCBUS3UF1_2680 or TCCBUS3UF1_2690

7. Acetyl-CoA:carbon-dioxide ligase (ADP-forming), EC 6.4.1.2
   acetyl-CoA(4-) + Carboxybiotin-carboxyl-carrier protein ⇌ malonyl-CoA(5-) + Holo-[carboxylase]  (intracellular)
   Genes: TCCBUS3UF1_13890 or TCCBUS3UF1_13900 or TCCBUS3UF1_19950 or TCCBUS3UF1_19960

8. biotin-carboxyl-carrier-protein:carbon-dioxide ligase (ADP-forming), EC 6.3.4.14
   ATP + bicarbonate + Holo-[carboxylase] ⇌ Carboxybiotin-carboxyl-carrier protein + ADP + phosphate  (intracellular)
   Genes: TCCBUS3UF1_13890 or TCCBUS3UF1_13900 or TCCBUS3UF1_19950 or TCCBUS3UF1_19960

9. 3-methyl-2-oxobutanoate:[dihydrolipoyllysine-residue (2-methylpropanoyl)transferase] lipoyllysine 2-oxidoreductase (decarboxylating, acceptor-2-methylpropanoylating), EC 1.2.4.4
   H(+) + 3-methyl-2-oxobutanoate + Enzyme N6-(lipoyl)lysine ⇌ CO(2) + [Dihydrolipoyllysine-residue (2-methylpropanoyl)transferase] S-(2-methylpropanoyl)dihydrolipoyllysine  (intracellular)
   Genes: TCCBUS3UF1_20430 or TCCBUS3UF1_20440

10. (S)-3-Methyl-2-oxopentanoate:[dihydrolipoyllysine-residue (2-methylpropanoyl)transferase] lipoyllysine 2-oxidoreductase (decarboxylating, acceptor-2-methylpropanoylating), EC 1.2.4.4
   H(+) + (S)-3-methyl-2-oxovalerate + Enzyme N6-(lipoyl)lysine ⇌ CO(2) + [Dihydrolipoyllysine-residue (2-methylpropanoyl)transferase] S-(2-methylbutanoyl)dihydrolipoyllysine  (intracellular)
   Genes: TCCBUS3UF1_20430 or TCCBUS3UF1_20440

11. 4-methyl-2-oxopentanoate:[dihydrolipoyllysine-residue (2-methylpropanoyl)transferase] lipoyllysine 2-oxidoreductase (decarboxylating, acceptor-2-methylpropanoylating), EC 1.2.4.4
   H(+) + 4-methyl-2-oxopentanoate + Enzyme N6-(lipoyl)lysine ⇌ CO(2) + [Dihydrolipoyllysine-residue (2-methylpropanoyl)transferase] S-(3-methylbutanoyl)dihydrolipoyllysine  (intracellular)
   Genes: TCCBUS3UF1_20430 or TCCBUS3UF1_20440

12. 2-Oxoglutarate dehydrogenase complex, EC 1.2.1.52, 1.2.4.2, 1.8.1.4, 2.3.1.61
   CoA + 2-oxoglutarate + NAD(+) ⇌ NADH(2-) + CO(2) + succinyl-CoA(5-)  (intracellular)
   Genes: TCCBUS3UF1_100 or TCCBUS3UF1_110 or TCCBUS3UF1_20200 or TCCBUS3UF1_20210 or TCCBUS3UF1_20230 or TCCBUS3UF1_20460

13. 2-oxoglutarate:[dihydrolipoyllysine-residue succinyltransferase]-lipoyllysine 2-oxidoreductase (decarboxylating, acceptor-succinylating), EC 1.2.4.2
   2 H(+) + 2-oxoglutarate + Enzyme N6-(lipoyl)lysine ⇌ CO(2) + [Dihydrolipoyllysine-residue succinyltransferase] S-succinyldihydrolipoyllysine  (intracellular)
   Genes: TCCBUS3UF1_100 or TCCBUS3UF1_110 or TCCBUS3UF1_20200 or TCCBUS3UF1_20210 or TCCBUS3UF1_20230 or TCCBUS3UF1_20460

14. R09094
   H(+) + formate ⇌ CO(2) + H2  (intracellular)
   Genes: TCCBUS3UF1_11960

15. (1R,2S)-1-hydroxybutane-1,2,4-tricarboxylate:NAD+ oxidoreductase (decarboxylating), EC 1.1.1.87
   H(+) + oxalo-glutarate ⇌ CO(2) + 2-oxoadipate(2-)  (intracellular)
   Genes: TCCBUS3UF1_6370

16. RXN-13158.c, EC 1.1.1.85
   NAD(+) + (2R,3S)-3-isopropylmalate(2-) ⇌ NADH(2-) + CO(2) + 4-methyl-2-oxopentanoate  (intracellular)
   Genes: TCCBUS3UF1_8550

17. (1R,2S)-1-hydroxybutane-1,2,4-tricarboxylate:NAD+ oxidoreductase (decarboxylating), EC 1.1.1.155, 1.1.1.87
   H(+) + NADH(2-) + oxalo-glutarate ⇌ NAD(+) + (1R,2S)-homoisocitrate  (intracellular)
   Genes: TCCBUS3UF1_6370

18. (R)-2-hydroxybutane-1,2,4-tricarboxylate hydro-lyase [(1R,2S)-1-hydroxybutane-1,2,4-tricarboxylate-forming], EC 4.2.1.114
   (1R,2S)-homoisocitrate ⇌ (2R)-homocitrate  (intracellular)
   Genes: TCCBUS3UF1_21060 or TCCBUS3UF1_21070

19. L-Histidinol:NAD+ oxidoreductase, EC 1.1.1.23
   3 H(+) + 2 NADH(2-) + L-histidine zwitterion ⇌ L-histidinol(1+) + H2O + 2 NAD(+)  (intracellular)
   Genes: TCCBUS3UF1_15030

20. citrate hydroxymutase, EC 4.2.1.3
   isocitrate(3-) ⇌ citrate  (intracellular)
   Genes: TCCBUS3UF1_14810

21. 3-isopropylmalate dehydratase, EC 4.2.1.33
   (2S)-2-isopropylmalate(2-) ⇌ (2R,3S)-3-isopropylmalate(2-)  (intracellular)
   Genes: TCCBUS3UF1_8570 or TCCBUS3UF1_8560

22. BIOMASS_REACTION
   glycine + L-tyrosine zwitterion + L-aspartate(1-) + L-lysinium(1+) + L-threonine zwitterion + L-isoleucine zwitterion + L-leucine zwitterion + L-valine zwitterion + L-argininium(1+) + L-asparagine zwitterion + glutamate(1-) + L-glutamine zwitterion + L-proline + L-histidine zwitterion + L-alanine zwitterion + L-serine + L-cysteine zwitterion + L-methionine zwitterion + L-phenylalanine + L-tryptophan zwitterion + AMP + GMP(3-) + CMP + UMP(2-) + dAMP + dGMP(2-) + dCMP(2-) + dTMP + glycogen + ATP → ADP + phosphate + biomass  (biomass)

23. R07465
   2-iminoacetate + C15815 + L-tyrosine zwitterion ⇌ 4-methyl-5-(2-phosphonatooxyethyl)thiazole(2-)  (intracellular)
   Genes: TCCBUS3UF1_13450

24. R07464
   4-methyl-5-(2-phosphonatooxyethyl)thiazole(2-) ⇌ C15815 + 1-deoxy-D-xylulose 5-phosphate(2-) + L-tyrosine zwitterion  (intracellular)
   Genes: TCCBUS3UF1_13450